Mureine biosynthesis in Nitrobacter hamburgensis X14

Genome GCF_000013885.1 (Alphaproteobacteria); 11 of 11 orthologous groups present.

- MurA, UDP-N-acetylglucosamine enolpyruvyl transferase (COG0766; EC 2.5.1.7): NHAM_RS01445 (WP_011508887.1, 429 aa)
- MurB, UDP-N-acetylmuramate dehydrogenase (COG0812; 1.3.1.98): NHAM_RS06540 (WP_011509799.1, 305 aa)
- MurC, UDP-N-acetylmuramate-alanine ligase (COG0773; EC 6.3.2.8): NHAM_RS06530 (WP_011509797.1, 467 aa)
- MurD, UDP-N-acetylmuramoylalanine-D-glutamate ligase (COG0771; EC 6.3.2.9): NHAM_RS06515 (WP_011509794.1, 466 aa)
- MurE, UDP-N-acetylmuramyl tripeptide synthase (COG0769; EC 6.3.2.13): NHAM_RS06500 (WP_011509791.1, 485 aa)
- MurF, UDP-N-acetylmuramyl pentapeptide synthase (COG0770; EC 6.3.2.10): NHAM_RS06505 (WP_011509792.1, 478 aa)
- Rfe, UDP-N-acetylmuramyl pentapeptide phosphotransferase/UDP-N-acetylglucosamine-1-phosphate transferase (COG0472; EC 2.7.8.13): NHAM_RS06510 (WP_011509793.1, 368 aa), NHAM_RS14355 (WP_081435007.1, 314 aa)
- MurG, UDP-N-acetylglucosamine:LPS N-acetylglucosamine transferase (COG0707; EC 2.4.1.227): NHAM_RS06525 (WP_011509796.1, 370 aa)
- MurI, Glutamate racemase (COG0796; EC 5.1.1.3): NHAM_RS08400 (WP_011510146.1, 265 aa)
- DdlA, D-alanine-D-alanine ligase (COG1181; EC 6.3.2.4): NHAM_RS06545 (WP_011509800.1, 340 aa)
- Alr, Alanine racemase (COG0787; EC 5.1.1.1): NHAM_RS11670 (WP_011510759.1, 398 aa)
